# 28752.t000019 targets

Organism: Ricinus communis
Source: PlantRegMap
Method: promoter motif matches that lie in conserved elements or pass the FunTFBS conservation filter

Targets with a functional binding site (FunTFBS) (2):
29836.t000025, 27828.t000004

Targets with a motif in a conserved element (15):
27469.t000007, 27996.t000008, 29584.t000009, 29637.t000041, 29703.t000069, 29703.t000075, 29780.t000062, 29790.t000038, 29820.t000049, 29908.t000070, 29981.t000004, 30072.t000050, 30075.t000046, 30169.t000074, 30190.t000254
